# RNA biosynthesis > RNA polymerase II-dependent transcription > upstream transcription pausing

Organism: Davidia involucrata
Source: MapMan bin assignment (PLAZA 5.0)

RNA biosynthesis > RNA polymerase II-dependent transcription > upstream transcription pausing > regulatory protein (BDR) (1):
- Dinv30213

Identifier: 15.3.7
Parent bin: RNA biosynthesis > RNA polymerase II-dependent transcription
Child terms with annotated genes: RNA biosynthesis > RNA polymerase II-dependent transcription > upstream transcription pausing > regulatory protein (BDR) (1)
